Organism: Gossypium hirsutum
Source: MapMan bin assignment (PLAZA 5.0)

Endoplasmic reticulum (35):
Gohir.A01G189600 Gohir.A03G034100 Gohir.A05G102600 Gohir.A05G131300 Gohir.A05G146900 Gohir.A05G236000 Gohir.A05G250450 Gohir.A05G269000 Gohir.A05G274200 Gohir.A06G139100 Gohir.A07G116500 Gohir.A07G127500 Gohir.A07G168200 Gohir.A08G118600 Gohir.A09G116000 Gohir.A11G152400 Gohir.A12G126400 Gohir.D01G180000 Gohir.D03G134200 Gohir.D05G102300 Gohir.D05G130800 Gohir.D05G149400 Gohir.D05G238200 Gohir.D05G253300 Gohir.D05G270900
Gohir.D05G276400 Gohir.D06G143800 Gohir.D07G120900 Gohir.D07G131800 Gohir.D07G174500 Gohir.D08G139400 Gohir.D09G113100 Gohir.D11G116000 Gohir.D11G159300 Gohir.D12G129900

Chloroplast (7):
Gohir.D13G038800, Gohir.A13G040100, Gohir.D03G004600, Gohir.A06G004800, Gohir.D06G000600, Gohir.D03G004450, Gohir.A02G175200

Mitochondrion (5):
Gohir.A04G109800 Gohir.A04G118800 Gohir.D04G150000 Gohir.D04G160500 Gohir.D13G044800

Apoplast (4):
Gohir.A05G309600, Gohir.A03G123600, Gohir.D05G310500, Gohir.D02G146200

MapMan bin: Protein modification > cysteine disulfide formation
Identifier: 18.12
Parent bin: Protein modification
Child terms with annotated genes: Protein modification > cysteine disulfide formation > endoplasmic reticulum (35); Protein modification > cysteine disulfide formation > chloroplast (7); Protein modification > cysteine disulfide formation > mitochondrion (5); Protein modification > cysteine disulfide formation > apoplast (4)
